# Aminoacyl-tRNA biosynthesis - Campylobacter ornithocola
KEGG pathway coj00970
Organism: Campylobacter ornithocola (Prokaryotes > Bacteria > Campylobacterota > Campylobacter)
Derived from the reference map by orthology, which does not show that the pathway is active here.
Class: Genetic Information Processing > Translation

[Reactions]
  L-Tyrosine => L-Tyrosyl-tRNA(Tyr). ATP + L-Tyrosine + tRNA(Tyr) <=> AMP + Diphosphate + L-Tyrosyl-tRNA(Tyr) (R02918, EC 6.1.1.1). Catalysed by tyrosyl-tRNA synthetase: tyrS (CORN_0698).
  L-Alanine => L-Alanyl-tRNA. ATP + L-Alanine + tRNA(Ala) <=> AMP + Diphosphate + L-Alanyl-tRNA (R03038, EC 6.1.1.7). Catalysed by alanyl-tRNA synthetase: alaS (CORN_1139).
  L-Arginine => L-Arginyl-tRNA(Arg). ATP + L-Arginine + tRNA(Arg) <=> AMP + Diphosphate + L-Arginyl-tRNA(Arg) (R03646, EC 6.1.1.19). Catalysed by arginyl-tRNA synthetase: argS (CORN_1157).
  L-Asparaginyl-tRNA(Asn) => L-Aspartyl-tRNA(Asn). L-Asparaginyl-tRNA(Asn) + L-Glutamate + Orthophosphate + ADP <=> L-Aspartyl-tRNA(Asn) + L-Glutamine + ATP + H2O (R04212, EC 6.3.5.6). Catalysed by aspartyl-tRNA(Asn)/glutamyl-tRNA(Gln) amidotransferase subunit A: gatA (CORN_1233); aspartyl-tRNA(Asn)/glutamyl-tRNA(Gln) amidotransferase subunit B: gatB (CORN_1279); aspartyl-tRNA(Asn)/glutamyl-tRNA(Gln) amidotransferase subunit C: gatC (CORN_0502).
  L-Cysteine => L-Cysteinyl-tRNA(Cys). ATP + L-Cysteine + tRNA(Cys) <=> AMP + Diphosphate + L-Cysteinyl-tRNA(Cys) (R03650, EC 6.1.1.16). Catalysed by cysteinyl-tRNA synthetase: cysS (CORN_0712).
  L-Glutamate => L-Glutamyl-tRNA(Gln). ATP + L-Glutamate + tRNA(Gln) <=> AMP + Diphosphate + L-Glutamyl-tRNA(Gln) (R03651, EC 6.1.1.24). Catalysed by nondiscriminating glutamyl-tRNA synthetase: gltX1 (CORN_0807).
  Glutaminyl-tRNA => L-Glutamyl-tRNA(Gln). Glutaminyl-tRNA + L-Glutamate + Orthophosphate + ADP <=> L-Glutamyl-tRNA(Gln) + L-Glutamine + ATP + H2O (R03905, EC 6.3.5.7). Catalysed by aspartyl-tRNA(Asn)/glutamyl-tRNA(Gln) amidotransferase subunit A: gatA; aspartyl-tRNA(Asn)/glutamyl-tRNA(Gln) amidotransferase subunit B: gatB; aspartyl-tRNA(Asn)/glutamyl-tRNA(Gln) amidotransferase subunit C: gatC.
  Glycine => Glycyl-tRNA(Gly). ATP + Glycine + tRNA(Gly) <=> AMP + Diphosphate + Glycyl-tRNA(Gly) (R03654, EC 6.1.1.14). Catalysed by glycyl-tRNA synthetase alpha chain: glyQ (CORN_1068); glycyl-tRNA synthetase beta chain: glyS (CORN_0681).
  L-Histidine => L-Histidyl-tRNA(His). ATP + L-Histidine + tRNA(His) <=> AMP + Diphosphate + L-Histidyl-tRNA(His) (R03655, EC 6.1.1.21). Catalysed by histidyl-tRNA synthetase: hisS (CORN_0844).
  L-Isoleucine => L-Isoleucyl-tRNA(Ile). ATP + L-Isoleucine + tRNA(Ile) <=> AMP + Diphosphate + L-Isoleucyl-tRNA(Ile) (R03656, EC 6.1.1.5). Catalysed by isoleucyl-tRNA synthetase: ileS (CORN_1234).
  L-Leucine => L-Leucyl-tRNA. ATP + L-Leucine + tRNA(Leu) <=> AMP + Diphosphate + L-Leucyl-tRNA (R03657, EC 6.1.1.4). Catalysed by leucyl-tRNA synthetase: leuS (CORN_1111).
  L-Lysine => L-Lysyl-tRNA. ATP + L-Lysine + tRNA(Lys) <=> AMP + Diphosphate + L-Lysyl-tRNA (R03658, EC 6.1.1.6). Catalysed by lysyl-tRNA synthetase, class II: lysS (CORN_0505).
  L-Methionine => L-Methionyl-tRNA. ATP + L-Methionine + tRNA(Met) <=> AMP + Diphosphate + L-Methionyl-tRNA (R03659, EC 6.1.1.10). Catalysed by methionyl-tRNA synthetase: metS (CORN_0813).
  L-Methionyl-tRNA + 10-Formyltetrahydrofolate <=> Tetrahydrofolate + N-Formylmethionyl-tRNA (R03940, EC 2.1.2.9). Catalysed by methionyl-tRNA formyltransferase: fmt (CORN_0188), CORN_1399.
  L-Phenylalanine => L-Phenylalanyl-tRNA(Phe). ATP + L-Phenylalanine + tRNA(Phe) <=> AMP + Diphosphate + L-Phenylalanyl-tRNA(Phe) (R03660, EC 6.1.1.20). Catalysed by phenylalanyl-tRNA synthetase alpha chain: pheS (CORN_1266); phenylalanyl-tRNA synthetase beta chain: pheT (CORN_1265).
  L-Proline => L-Prolyl-tRNA(Pro). ATP + L-Proline + tRNA(Pro) <=> AMP + Diphosphate + L-Prolyl-tRNA(Pro) (R03661, EC 6.1.1.15). Catalysed by prolyl-tRNA synthetase: proS (CORN_0868).
  L-Serine => L-Seryl-tRNA(Ser). ATP + L-Serine + tRNA(Ser) <=> AMP + Diphosphate + L-Seryl-tRNA(Ser) (R03662, EC 6.1.1.11). Catalysed by seryl-tRNA synthetase: serS (CORN_0555).
  L-Threonine => L-Threonyl-tRNA(Thr). ATP + L-Threonine + tRNA(Thr) <=> AMP + Diphosphate + L-Threonyl-tRNA(Thr) (R03663, EC 6.1.1.3). Catalysed by threonyl-tRNA synthetase: thrS (CORN_0032).
  L-Tryptophan => L-Tryptophanyl-tRNA(Trp). ATP + L-Tryptophan + tRNA(Trp) <=> AMP + Diphosphate + L-Tryptophanyl-tRNA(Trp) (R03664, EC 6.1.1.2). Catalysed by tryptophanyl-tRNA synthetase: trpS (CORN_0556).
  L-Valine => L-Valyl-tRNA(Val). ATP + L-Valine + tRNA(Val) <=> AMP + Diphosphate + L-Valyl-tRNA(Val) (R03665, EC 6.1.1.9). Catalysed by valyl-tRNA synthetase: valS (CORN_0727).
  L-Aspartate => L-Aspartyl-tRNA(Asp). tRNA(Asp) + L-Aspartate + ATP <=> L-Aspartyl-tRNA(Asp) + Diphosphate + AMP (R05577, EC 6.1.1.12). Catalysed by aspartyl-tRNA synthetase: aspS (CORN_0731).
  L-Glutamate => L-Glutamyl-tRNA(Glu). tRNA(Glu) + L-Glutamate + ATP <=> L-Glutamyl-tRNA(Glu) + Diphosphate + AMP (R05578, EC 6.1.1.17, 6.1.1.24). Catalysed by glutamyl-tRNA synthetase: gltX2 (CORN_1365); nondiscriminating glutamyl-tRNA synthetase: gltX1.
  L-Serine => L-Seryl-tRNA(Sec). ATP + L-Serine + tRNA(Sec) <=> AMP + Diphosphate + L-Seryl-tRNA(Sec) (R08218, EC 6.1.1.11). Catalysed by seryl-tRNA synthetase: serS.
  L-Seryl-tRNA(Sec) => L-Selenocysteinyl-tRNA(Sec). L-Seryl-tRNA(Sec) + Selenophosphoric acid <=> L-Selenocysteinyl-tRNA(Sec) + Orthophosphate (R08219, EC 2.9.1.1). Catalysed by L-seryl-tRNA(Ser) seleniumtransferase: selA (CORN_1358).

[Other genes on the map]
  CORN_0608: tRNA-Arg [K14219]
  CORN_0553: tRNA Asn [K14220]
  CORN_1626: tRNA Cys [K14222]
  CORN_0685: tRNA Gln [K14223]
  CORN_1542: tRNA His [K14226]
  CORN_0297: tRNA Phe [K14231]
  CORN_1543: tRNA Pro [K14232]
  CORN_0449: tRNA Trp [K14235]
  CORN_0444: tRNA Tyr [K14236]
  CORN_0373: tRNA Sec [K14238]
